One subsystem of EMBL GEMs Bartonella henselae str Houston 1, a genome-scale metabolic model of Bartonella henselae str Houston 1: 7 reactions and 4 genes.
The model file names no subsystems; reactions are grouped by the subsystem or pathway that their identifiers have in BiGG, VMH, KEGG or MetaCyc, so a group may be only a fragment of its pathway.

reaction | equation | compartment | EC | gene rule | PMID
Murein lytic transglycosylase (murein4p4p) (periplasm) | Two linked disacharide tetrapeptide murein units (uncrosslinked, middle of chain) -> 2 N-Acetyl-D-glucosamine(anhydrous)N-Acetylmuramyl-tetrapeptide | periplasm | - | K8O99_RS00120 [WP_011180126_1] or K8O99_RS01705 [WP_011180430_1] or K8O99_RS04750 [WP_011180981_1] | -
N-Acetyl-D-glucosamine(anhydrous)N-Acetylmuramyl-tetrapeptide amidase (periplasm) | N-Acetyl-D-glucosamine(anhydrous)N-Acetylmuramyl-tetrapeptide + H2O -> L-alanine-D-glutamate-meso-2,6-diaminoheptanedioate-D-alanine + N-Acetyl-D-glucosamine(anhydrous)N-Acetylmuramic acid | periplasm | - | K8O99_RS03310 [WP_011180764_1] | -
Tetrapeptide L,D-carboxypeptidase (periplasm) | L-alanine-D-glutamate-meso-2,6-diaminoheptanedioate-D-alanine + H2O -> L-alanine-D-glutamate-meso-2,6-diaminoheptanedioate + D-Alanine | periplasm | - | - | -
N-Acetyl-D-glucosamine(anhydrous)N-Acetylmuramyl-tetrapeptide L,D-carboxypeptidase (periplasmic) | N-Acetyl-D-glucosamine(anhydrous)N-Acetylmuramyl-tetrapeptide + H2O -> D-Alanine + N-Acetyl-D-glucosamine(anhydrous)N-Acetylmuramyl-tripeptide | periplasm | - | - | -
N-Acetyl-D-glucosamine(anhydrous)N-Acetylmuramyl-tripeptide amidase (periplasm) | N-Acetyl-D-glucosamine(anhydrous)N-Acetylmuramyl-tripeptide + H2O -> L-alanine-D-glutamate-meso-2,6-diaminoheptanedioate + N-Acetyl-D-glucosamine(anhydrous)N-Acetylmuramic acid | periplasm | - | K8O99_RS03310 [WP_011180764_1] | -
Murein lytic transglycosylase (murein4p3p) (periplasm) | Two linked disacharide tetrapeptide and tripeptide murein units (uncrosslinked, middle of chain) -> N-Acetyl-D-glucosamine(anhydrous)N-Acetylmuramyl-tripeptide + N-Acetyl-D-glucosamine(anhydrous)N-Acetylmuramyl-tetrapeptide | periplasm | - | K8O99_RS00120 [WP_011180126_1] or K8O99_RS01705 [WP_011180430_1] or K8O99_RS04750 [WP_011180981_1] | -
Murein lytic transglycosylase (murein3p3p) (periplasm) | Two linked disacharide tripeptide murein units (uncrosslinked, middle of chain) -> 2 N-Acetyl-D-glucosamine(anhydrous)N-Acetylmuramyl-tripeptide | periplasm | - | K8O99_RS00120 [WP_011180126_1] or K8O99_RS01705 [WP_011180430_1] or K8O99_RS04750 [WP_011180981_1] | -

Genes: K8O99_RS03310, K8O99_RS00120, K8O99_RS01705, K8O99_RS04750

Subsystem: Murein Recycling